Organism: Oryza sativa Indica Group
Source: PlantRegMap
Method: promoter scan with the factor's binding motif, no further support

Genes with the motif in their promoter (706):
BGIOSGA001892 BGIOSGA013445 BGIOSGA033090 BGIOSGA010207 BGIOSGA003582 BGIOSGA033769 BGIOSGA000961 BGIOSGA034280 BGIOSGA020817 BGIOSGA037611 BGIOSGA023451 BGIOSGA026006 BGIOSGA002490 BGIOSGA024635 BGIOSGA026483 BGIOSGA004340 BGIOSGA029474 BGIOSGA011430 BGIOSGA035001 BGIOSGA008426 BGIOSGA017341 BGIOSGA000704 BGIOSGA026642 BGIOSGA017776 BGIOSGA011821
BGIOSGA021431 BGIOSGA033013 BGIOSGA010925 BGIOSGA019013 BGIOSGA019027 BGIOSGA005361 BGIOSGA023054 BGIOSGA026682 BGIOSGA012107 BGIOSGA019634 BGIOSGA040635 BGIOSGA034997 BGIOSGA001546 BGIOSGA012737 BGIOSGA011355 BGIOSGA039951 BGIOSGA005594 BGIOSGA013556 BGIOSGA028982 BGIOSGA015242 BGIOSGA019373 BGIOSGA013097 BGIOSGA025400 BGIOSGA005281 BGIOSGA023318
BGIOSGA014873 BGIOSGA014078 BGIOSGA007182 BGIOSGA031968 BGIOSGA009470 BGIOSGA021385 BGIOSGA036933 BGIOSGA001582 BGIOSGA020908 BGIOSGA013878 BGIOSGA017094 BGIOSGA010775 BGIOSGA004470 BGIOSGA008199 BGIOSGA009446 BGIOSGA030677 BGIOSGA005734 BGIOSGA013984 BGIOSGA024255 BGIOSGA023780 BGIOSGA000768 BGIOSGA004618 BGIOSGA005152 BGIOSGA002774 BGIOSGA009015
BGIOSGA039887 BGIOSGA009600 BGIOSGA000882 BGIOSGA030775 BGIOSGA035582 BGIOSGA022594 BGIOSGA023476 BGIOSGA028337 BGIOSGA037250 BGIOSGA005367 BGIOSGA028145 BGIOSGA017845 BGIOSGA028698 BGIOSGA026745 BGIOSGA036657 BGIOSGA024621 BGIOSGA017783 BGIOSGA009173 BGIOSGA001971 BGIOSGA036671 BGIOSGA001902 BGIOSGA007267 BGIOSGA004467 BGIOSGA024794 BGIOSGA006540
BGIOSGA006161 BGIOSGA005178 BGIOSGA006068 BGIOSGA007078 BGIOSGA017568 BGIOSGA002186 BGIOSGA011057 BGIOSGA013141 BGIOSGA025310 BGIOSGA033039 BGIOSGA033385 BGIOSGA015197 BGIOSGA040547 BGIOSGA001756 BGIOSGA007943 BGIOSGA038650 BGIOSGA009307 BGIOSGA015908 BGIOSGA023652 BGIOSGA011962 BGIOSGA037594 BGIOSGA001292 BGIOSGA013197 BGIOSGA025061 BGIOSGA035038
BGIOSGA005291 BGIOSGA001568 BGIOSGA036520 BGIOSGA020336 BGIOSGA002415 BGIOSGA008511 BGIOSGA035878 BGIOSGA011168 BGIOSGA014219 BGIOSGA005171 BGIOSGA008275 BGIOSGA027002 BGIOSGA032494 BGIOSGA018072 BGIOSGA011478 BGIOSGA013020 BGIOSGA035739 BGIOSGA030974 BGIOSGA005646 BGIOSGA036758 BGIOSGA018808 BGIOSGA003398 BGIOSGA035078 BGIOSGA006359 BGIOSGA008391
BGIOSGA006391 BGIOSGA037652 BGIOSGA007968 BGIOSGA000467 BGIOSGA018880 BGIOSGA011161 BGIOSGA000789 BGIOSGA017346 BGIOSGA009448 BGIOSGA003539 BGIOSGA027783 BGIOSGA024499 BGIOSGA024777 BGIOSGA018881 BGIOSGA006967 BGIOSGA012643 BGIOSGA003578 BGIOSGA031045 BGIOSGA021025 BGIOSGA013621 BGIOSGA007145 BGIOSGA010265 BGIOSGA001324 BGIOSGA028904 BGIOSGA029011
BGIOSGA001266 BGIOSGA004815 BGIOSGA023814 BGIOSGA037918 BGIOSGA019598 BGIOSGA005293 BGIOSGA010229 BGIOSGA003881 BGIOSGA024740 BGIOSGA011481 BGIOSGA032215 BGIOSGA019748 BGIOSGA004707 BGIOSGA001841 BGIOSGA013264 BGIOSGA035039 BGIOSGA017888 BGIOSGA013323 BGIOSGA037642 BGIOSGA027263 BGIOSGA011399 BGIOSGA022028 BGIOSGA018304 BGIOSGA023163 BGIOSGA027157
BGIOSGA031053 BGIOSGA001966 BGIOSGA040138 BGIOSGA000856 BGIOSGA016145 BGIOSGA009016 BGIOSGA026523 BGIOSGA027485 BGIOSGA010224 BGIOSGA033765 BGIOSGA016227 BGIOSGA007785 BGIOSGA015657 BGIOSGA019821 BGIOSGA021545 BGIOSGA031012 BGIOSGA007516 BGIOSGA031516 BGIOSGA006160 BGIOSGA008868 BGIOSGA018310 BGIOSGA001471 BGIOSGA010779 BGIOSGA027722 BGIOSGA007977
BGIOSGA014496 BGIOSGA021409 BGIOSGA018649 BGIOSGA036046 BGIOSGA002478 BGIOSGA005405 BGIOSGA019576 BGIOSGA035426 BGIOSGA013623 BGIOSGA024443 BGIOSGA021042 BGIOSGA025588 BGIOSGA020541 BGIOSGA012095 BGIOSGA001313 BGIOSGA040558 BGIOSGA015790 BGIOSGA027899 BGIOSGA024125 BGIOSGA003853 BGIOSGA036852 BGIOSGA024627 BGIOSGA025499 BGIOSGA018645 BGIOSGA019749
BGIOSGA019479 BGIOSGA001753 BGIOSGA020459 BGIOSGA019786 BGIOSGA013201 BGIOSGA020876 BGIOSGA013619 BGIOSGA040570 BGIOSGA025543 BGIOSGA010697 BGIOSGA015842 BGIOSGA022574 BGIOSGA023153 BGIOSGA006181 BGIOSGA008196 BGIOSGA026215 BGIOSGA030276 BGIOSGA013118 BGIOSGA002127 BGIOSGA007002 BGIOSGA038675 BGIOSGA013875 BGIOSGA026875 BGIOSGA034747 BGIOSGA027851
BGIOSGA039436 BGIOSGA014495 BGIOSGA003869 BGIOSGA015516 BGIOSGA012280 BGIOSGA016702 BGIOSGA036849 BGIOSGA003898 BGIOSGA036424 BGIOSGA008544 BGIOSGA034330 BGIOSGA031639 BGIOSGA003961 BGIOSGA035835 BGIOSGA014005 BGIOSGA006102 BGIOSGA035292 BGIOSGA008037 BGIOSGA020209 BGIOSGA012918 BGIOSGA038714 BGIOSGA028216 BGIOSGA011755 BGIOSGA013486 BGIOSGA030089
BGIOSGA027581 BGIOSGA038185 BGIOSGA005270 BGIOSGA006554 BGIOSGA005116 BGIOSGA016000 BGIOSGA036536 BGIOSGA014626 BGIOSGA013063 BGIOSGA037735 BGIOSGA035412 BGIOSGA037905 BGIOSGA004726 BGIOSGA034202 BGIOSGA024321 BGIOSGA001752 BGIOSGA035219 BGIOSGA025902 BGIOSGA020531 BGIOSGA022541 BGIOSGA032447 BGIOSGA030682 BGIOSGA023047 BGIOSGA037698 BGIOSGA031637
BGIOSGA002902 BGIOSGA037619 BGIOSGA017479 BGIOSGA001946 BGIOSGA017543 BGIOSGA000645 BGIOSGA014981 BGIOSGA017649 BGIOSGA009685 BGIOSGA018806 BGIOSGA038791 BGIOSGA034060 BGIOSGA004863 BGIOSGA014266 BGIOSGA016400 BGIOSGA014480 BGIOSGA019651 BGIOSGA005170 BGIOSGA007010 BGIOSGA000118 BGIOSGA029859 BGIOSGA013550 BGIOSGA019977 BGIOSGA001048 BGIOSGA005758
BGIOSGA001124 BGIOSGA005078 BGIOSGA012916 BGIOSGA037440 BGIOSGA040014 BGIOSGA005167 BGIOSGA039350 BGIOSGA008433 BGIOSGA015201 BGIOSGA003841 BGIOSGA034735 BGIOSGA030093 BGIOSGA017748 BGIOSGA016074 BGIOSGA011799 BGIOSGA035711 BGIOSGA004397 BGIOSGA025121 BGIOSGA029074 BGIOSGA033185 BGIOSGA011609 BGIOSGA009538 BGIOSGA032147 BGIOSGA015589 BGIOSGA034574
BGIOSGA035958 BGIOSGA016001 BGIOSGA020273 BGIOSGA026852 BGIOSGA036968 BGIOSGA018267 BGIOSGA009014 BGIOSGA021834 BGIOSGA022300 BGIOSGA030975 BGIOSGA027798 BGIOSGA039821 BGIOSGA035853 BGIOSGA018264 BGIOSGA024949 BGIOSGA002418 BGIOSGA005264 BGIOSGA030122 BGIOSGA025179 BGIOSGA018958 BGIOSGA027605 BGIOSGA026493 BGIOSGA011594 BGIOSGA029564 BGIOSGA028373
BGIOSGA028821 BGIOSGA033131 BGIOSGA006004 BGIOSGA012049 BGIOSGA028907 BGIOSGA034845 BGIOSGA008001 BGIOSGA035380 BGIOSGA028374 BGIOSGA016373 BGIOSGA003302 BGIOSGA027817 BGIOSGA040433 BGIOSGA008165 BGIOSGA012999 BGIOSGA023771 BGIOSGA000786 BGIOSGA037954 BGIOSGA014661 BGIOSGA032054 BGIOSGA017840 BGIOSGA037285 BGIOSGA034837 BGIOSGA038895 BGIOSGA019670
BGIOSGA000992 BGIOSGA016780 BGIOSGA030769 BGIOSGA029001 BGIOSGA028633 BGIOSGA018718 BGIOSGA014088 BGIOSGA009691 BGIOSGA032099 BGIOSGA026005 BGIOSGA006880 BGIOSGA039738 BGIOSGA031258 BGIOSGA029763 BGIOSGA026612 BGIOSGA023469 BGIOSGA034573 BGIOSGA025313 BGIOSGA037063 BGIOSGA015806 BGIOSGA000097 BGIOSGA002566 BGIOSGA038135 BGIOSGA020923 BGIOSGA026179
BGIOSGA020058 BGIOSGA023827 BGIOSGA027799 BGIOSGA006399 BGIOSGA000559 BGIOSGA027366 BGIOSGA015761 BGIOSGA026993 BGIOSGA037032 BGIOSGA032456 BGIOSGA032240 BGIOSGA037716 BGIOSGA026007 BGIOSGA036640 BGIOSGA037298 BGIOSGA017024 BGIOSGA006365 BGIOSGA003374 BGIOSGA025864 BGIOSGA023643 BGIOSGA021701 BGIOSGA027586 BGIOSGA036922 BGIOSGA006351 BGIOSGA026674
BGIOSGA024036 BGIOSGA030554 BGIOSGA002622 BGIOSGA025243 BGIOSGA015534 BGIOSGA012787 BGIOSGA017955 BGIOSGA037922 BGIOSGA001156 BGIOSGA021261 BGIOSGA007543 BGIOSGA004940 BGIOSGA029741 BGIOSGA029517 BGIOSGA006874 BGIOSGA029049 BGIOSGA000310 BGIOSGA020304 BGIOSGA027522 BGIOSGA018225 BGIOSGA028925 BGIOSGA001075 BGIOSGA018187 BGIOSGA032148 BGIOSGA018360
BGIOSGA021956 BGIOSGA006792 BGIOSGA037694 BGIOSGA034394 BGIOSGA036950 BGIOSGA034616 BGIOSGA006178 BGIOSGA038183 BGIOSGA034500 BGIOSGA019973 BGIOSGA008000 BGIOSGA036760 BGIOSGA023902 BGIOSGA027975 BGIOSGA005994 BGIOSGA038070 BGIOSGA034599 BGIOSGA014422 BGIOSGA023414 BGIOSGA006291 BGIOSGA001515 BGIOSGA008609 BGIOSGA009812 BGIOSGA019750 BGIOSGA015846
BGIOSGA010676 BGIOSGA015776 BGIOSGA025373 BGIOSGA002991 BGIOSGA038067 BGIOSGA002724 BGIOSGA025653 BGIOSGA037724 BGIOSGA003785 BGIOSGA026662 BGIOSGA002226 BGIOSGA005742 BGIOSGA024852 BGIOSGA005032 BGIOSGA037378 BGIOSGA014456 BGIOSGA030067 BGIOSGA034776 BGIOSGA019232 BGIOSGA010630 BGIOSGA005774 BGIOSGA029395 BGIOSGA034480 BGIOSGA033060 BGIOSGA002638
BGIOSGA000814 BGIOSGA038844 BGIOSGA018485 BGIOSGA034011 BGIOSGA017262 BGIOSGA011856 BGIOSGA033783 BGIOSGA023655 BGIOSGA010227 BGIOSGA031007 BGIOSGA018328 BGIOSGA031194 BGIOSGA020376 BGIOSGA015733 BGIOSGA013115 BGIOSGA003241 BGIOSGA013361 BGIOSGA036028 BGIOSGA010941 BGIOSGA006809 BGIOSGA003512 BGIOSGA013216 BGIOSGA025417 BGIOSGA013057 BGIOSGA016372
BGIOSGA009580 BGIOSGA030529 BGIOSGA009127 BGIOSGA023124 BGIOSGA018774 BGIOSGA005168 BGIOSGA016253 BGIOSGA016156 BGIOSGA033200 BGIOSGA008606 BGIOSGA014484 BGIOSGA010142 BGIOSGA023972 BGIOSGA023352 BGIOSGA035811 BGIOSGA010009 BGIOSGA029184 BGIOSGA023137 BGIOSGA028691 BGIOSGA002071 BGIOSGA038555 BGIOSGA021605 BGIOSGA024117 BGIOSGA019411 BGIOSGA025084
BGIOSGA016376 BGIOSGA000774 BGIOSGA014188 BGIOSGA007272 BGIOSGA015264 BGIOSGA028335 BGIOSGA020381 BGIOSGA027261 BGIOSGA020428 BGIOSGA007168 BGIOSGA022188 BGIOSGA031604 BGIOSGA034295 BGIOSGA022196 BGIOSGA033982 BGIOSGA000309 BGIOSGA039111 BGIOSGA012154 BGIOSGA038497 BGIOSGA030574 BGIOSGA037721 BGIOSGA025194 BGIOSGA039822 BGIOSGA010314 BGIOSGA008402
BGIOSGA008085 BGIOSGA022302 BGIOSGA025525 BGIOSGA033179 BGIOSGA002829 BGIOSGA011777 BGIOSGA003840 BGIOSGA034355 BGIOSGA003653 BGIOSGA033412 BGIOSGA002736 BGIOSGA008786 BGIOSGA012800 BGIOSGA020680 BGIOSGA022225 BGIOSGA036262 BGIOSGA025688 BGIOSGA026991 BGIOSGA023693 BGIOSGA025639 BGIOSGA003364 BGIOSGA026694 BGIOSGA037365 BGIOSGA031965 BGIOSGA012946
BGIOSGA004636 BGIOSGA022886 BGIOSGA031166 BGIOSGA009588 BGIOSGA021720 BGIOSGA027930 BGIOSGA035498 BGIOSGA015581 BGIOSGA010364 BGIOSGA039343 BGIOSGA005923 BGIOSGA011771 BGIOSGA005480 BGIOSGA016213 BGIOSGA031571 BGIOSGA006173 BGIOSGA022385 BGIOSGA023449 BGIOSGA006282 BGIOSGA012259 BGIOSGA009957 BGIOSGA011015 BGIOSGA000533 BGIOSGA040243 BGIOSGA039847
BGIOSGA017193 BGIOSGA014948 BGIOSGA008945 BGIOSGA018464 BGIOSGA005180 BGIOSGA009686 BGIOSGA015566 BGIOSGA015415 BGIOSGA024839 BGIOSGA038097 BGIOSGA019902 BGIOSGA029726 BGIOSGA018851 BGIOSGA019788 BGIOSGA024778 BGIOSGA027367 BGIOSGA017042 BGIOSGA011996 BGIOSGA010363 BGIOSGA029309 BGIOSGA038643 BGIOSGA034709 BGIOSGA034729 BGIOSGA020137 BGIOSGA034163
BGIOSGA000110 BGIOSGA018579 BGIOSGA037165 BGIOSGA029002 BGIOSGA004153 BGIOSGA019158

Regulon: BGIOSGA033482 targets
